Riboflavin metabolism - Vibrio furnissii
KEGG pathway vfu00740
Organism: Vibrio furnissii (Prokaryotes > Bacteria > other Gammaproteobacteria > Vibrio)
Genes are placed on KEGG's reference pathway by orthology. The organism may not use every step.
Class: Metabolism > Metabolism of cofactors and vitamins

Riboflavin biosynthesis, plants and bacteria, GTP => riboflavin/FMN/FAD (module M00125, complete in this genome)
1. GTP => 2,5-Diamino-6-(5-phospho-D-ribosylamino)pyrimidin-4(3H)-one. GTP + 4 H2O <=> Formate + 2,5-Diamino-6-(5-phospho-D-ribosylamino)pyrimidin-4(3H)-one + 2 Orthophosphate (R00425, EC 3.5.4.25). Catalysed by GTP cyclohydrolase II: vfu_A01744; 3,4-dihydroxy 2-butanone 4-phosphate synthase / GTP cyclohydrolase II: vfu_A01061.
2. 2,5-Diamino-6-(5-phospho-D-ribosylamino)pyrimidin-4(3H)-one => 5-Amino-6-(5'-phosphoribosylamino)uracil. 2,5-Diamino-6-(5-phospho-D-ribosylamino)pyrimidin-4(3H)-one + H2O <=> 5-Amino-6-(5'-phosphoribosylamino)uracil + Ammonia (R03459, EC 3.5.4.26). Catalysed by diaminohydroxyphosphoribosylaminopyrimidine deaminase / 5-amino-6-(5-phosphoribosylamino)uracil reductase: vfu_A01059.
3. 5-Amino-6-(5'-phosphoribosylamino)uracil => 5-Amino-6-(5'-phospho-D-ribitylamino)uracil. 5-Amino-6-(5'-phospho-D-ribitylamino)uracil + NADP+ <=> 5-Amino-6-(5'-phosphoribosylamino)uracil + NADPH + H+ (R03458, EC 1.1.1.193). Catalysed by diaminohydroxyphosphoribosylaminopyrimidine deaminase / 5-amino-6-(5-phosphoribosylamino)uracil reductase: vfu_A01059.
4. 5-Amino-6-(5'-phospho-D-ribitylamino)uracil => 5-Amino-6-(1-D-ribitylamino)uracil. 5-Amino-6-(5'-phospho-D-ribitylamino)uracil + H2O <=> 5-Amino-6-(1-D-ribitylamino)uracil + Orthophosphate (R07280, EC 3.1.3.104). Catalysed by FMN hydrolase / 5-amino-6-(5-phospho-D-ribitylamino)uracil phosphatase: vfu_A00442.
5. New starting compound: D-Ribulose 5-phosphate => L-3,4-Dihydroxybutan-2-one 4-phosphate. D-Ribulose 5-phosphate <=> L-3,4-Dihydroxybutan-2-one 4-phosphate + Formate (R07281, EC 4.1.99.12). Catalysed by 3,4-dihydroxy 2-butanone 4-phosphate synthase: vfu_B00960; 3,4-dihydroxy 2-butanone 4-phosphate synthase / GTP cyclohydrolase II: vfu_A01061.
6. 5-Amino-6-(1-D-ribitylamino)uracil + L-3,4-Dihydroxybutan-2-one 4-phosphate => 6,7-Dimethyl-8-(D-ribityl)lumazine. 5-Amino-6-(1-D-ribitylamino)uracil + L-3,4-Dihydroxybutan-2-one 4-phosphate <=> 6,7-Dimethyl-8-(D-ribityl)lumazine + 2 H2O + Orthophosphate (R04457, EC 2.5.1.78). Catalysed by 6,7-dimethyl-8-ribityllumazine synthase: vfu_A01062.
7. 6,7-Dimethyl-8-(D-ribityl)lumazine => Riboflavin. 2 6,7-Dimethyl-8-(D-ribityl)lumazine <=> Riboflavin + 5-Amino-6-(1-D-ribitylamino)uracil (R00066, EC 2.5.1.9). Catalysed by riboflavin synthase: vfu_A01060, vfu_A01858.
8. Riboflavin => FMN. ATP + Riboflavin <=> ADP + FMN (R00549, EC 2.7.1.26). Catalysed by riboflavin kinase / FMN adenylyltransferase: vfu_A00980.
9. FMN => FAD. ATP + FMN <=> Diphosphate + FAD (R00161, EC 2.7.7.2). Catalysed by riboflavin kinase / FMN adenylyltransferase: vfu_A00980.

Further reactions
* FMN => Riboflavin. FMN + H2O <=> Riboflavin + Orthophosphate (R00548, EC 3.1.3.102). Catalysed by FMN hydrolase / 5-amino-6-(5-phospho-D-ribitylamino)uracil phosphatase: vfu_A00442.
* Riboflavin => Reduced riboflavin. Reduced riboflavin + NADP+ <=> Riboflavin + NADPH + H+ (R05707, EC 1.5.1.41). Catalysed by NAD(P)H-flavin reductase: vfu_A00054.
* FMN => Reduced FMN. Reduced FMN + NAD+ <=> FMN + NADH + H+ (R05705, EC 1.5.1.41). Catalysed by NAD(P)H-flavin reductase: vfu_A00054.
* Dimethylallyl phosphate + Reduced FMN => Prenylated FMNH2. Dimethylallyl phosphate + Reduced FMN <=> Prenylated FMNH2 + Orthophosphate (R11225, EC 2.5.1.129). Catalysed by flavin prenyltransferase: vfu_A00722.
* FMN => Reduced FMN. Reduced FMN + NADP+ <=> FMN + NADPH + H+ (R05706, EC 1.5.1.38). Catalysed by FMN reductase (NADPH): vfu_A01022.
* Riboflavin => Reduced riboflavin. Reduced riboflavin + NAD+ <=> Riboflavin + NADH + H+ (R09750, EC 1.5.1.41). Catalysed by NAD(P)H-flavin reductase: vfu_A00054.
* Dimethylallyl diphosphate => Dimethylallyl phosphate. Dimethylallyl diphosphate + H2O <=> Dimethylallyl phosphate + Orthophosphate (R12896, EC 3.6.1.-). Catalysed by ADP-ribose diphosphatase: vfu_B01401, vfu_A00860.
* Prenol => Dimethylallyl phosphate. Prenol + ATP <=> Dimethylallyl phosphate + ADP (R12897, EC 2.7.1.-). Catalysed by hydroxyethylthiazole kinase: vfu_A01490, vfu_B00549.

Modules complete in this genome
* Riboflavin biosynthesis, plants and bacteria, GTP => riboflavin/FMN/FAD (M00125)
